L-isoleucine biosynthesis in Heyndrickxia oleronia

Class: Amino-acid biosynthesis. Proteins placed by automatic annotation (unreviewed entries).

Sub-pathway: 2-oxobutanoate from L-threonine
Step 1 of 1: threonine ammonia-lyase (EC 4.3.1.19). Genes: ilvA (BWZ43_24420, A0A8E2I427)
  L-threonine = 2-oxobutanoate + NH4(+) [RHEA:22108]

Sub-pathway: L-isoleucine from 2-oxobutanoate
Step 1 of 4: acetolactate synthase (EC 2.2.1.6). Genes: BWZ43_08485 (A0A8E2I8N7), BWZ43_08490 (A0A8E2IF62)
  2 pyruvate + H(+) = (2S)-2-acetolactate + CO2 [RHEA:25249]
Step 2 of 4: ketol-acid reductoisomerase (NADP(+)) (EC 1.1.1.86); ketol-acid reductoisomerase [NAD(P)(+)] (EC 1.1.1.383). Genes: ilvC (BWZ43_08495, A0A8E2I8Y2)
  (2R)-2,3-dihydroxy-3-methylbutanoate + NADP(+) = (2S)-2-acetolactate + NADPH + H(+) [RHEA:22068]
  (2R,3R)-2,3-dihydroxy-3-methylpentanoate + NADP(+) = (S)-2-ethyl-2-hydroxy-3-oxobutanoate + NADPH + H(+) [RHEA:13493]
Step 3 of 4: dihydroxy-acid dehydratase (EC 4.2.1.9). Genes: ilvD (BWZ43_08480, A0A8E2IA59)
  (2R)-2,3-dihydroxy-3-methylbutanoate = 3-methyl-2-oxobutanoate + H2O [RHEA:24809]
  (2R,3R)-2,3-dihydroxy-3-methylpentanoate = (S)-3-methyl-2-oxopentanoate + H2O [RHEA:27694]
Step 4 of 4: branched-chain-amino-acid transaminase (EC 2.6.1.42). Genes: ilvE (BWZ43_08475, A0A8E2I8T4)
  L-leucine + 2-oxoglutarate = 4-methyl-2-oxopentanoate + L-glutamate [RHEA:18321]
  L-valine + 2-oxoglutarate = 3-methyl-2-oxobutanoate + L-glutamate [RHEA:24813]
  L-isoleucine + 2-oxoglutarate = (S)-3-methyl-2-oxopentanoate + L-glutamate [RHEA:24801]
Step 4 of 4: branched-chain-amino-acid transaminase (EC 2.6.1.42). Genes: BWZ43_13105 (A0A8E2I7V5)
  L-valine + 2-oxoglutarate = 3-methyl-2-oxobutanoate + L-glutamate [RHEA:24813]
  L-isoleucine + 2-oxoglutarate = (S)-3-methyl-2-oxopentanoate + L-glutamate [RHEA:24801]
  L-leucine + 2-oxoglutarate = 4-methyl-2-oxopentanoate + L-glutamate [RHEA:18321]
